Purine biosynthesis in Salinispora tropica CNB-440

Genome GCF_000016425.1 (Actinomycetota); 16 of 20 orthologous groups present.

- PurF, Glutamine phosphoribosylpyrophosphate amidotransferase (COG0034; EC 2.4.2.14): STROP_RS00775 (WP_011904076.1, 526 aa)
  5-phospho-beta-D-ribosylamine + L-glutamate + diphosphate = 5-phospho-alpha-D-ribose 1-diphosphate + L-glutamine + H2O
- PurD, Phosphoribosylamine-glycine ligase (COG0151; EC 6.3.4.13): STROP_RS00670 (WP_011904056.1, 416 aa)
  5-phospho-beta-D-ribosylamine + glycine + ATP = N(1)-(5-phospho-beta-D-ribosyl)glycinamide + ADP + phosphate + H(+)
- PurN, Folate-dependent phosphoribosylglycinamide formyltransferase (COG0299; EC 2.1.2.2): STROP_RS19150 (WP_012015013.1, 206 aa)
  N(1)-(5-phospho-beta-D-ribosyl)glycinamide + (6R)-10-formyltetrahydrofolate = N(2)-formyl-N(1)-(5-phospho-beta-D-ribosyl)glycinamide + (6S)-5,6,7,8-tetrahydrofolate + H(+)
- PurL1, Phosphoribosylformylglycinamidine (FGAM) synthase, synthetase domain (COG0046; EC 6.3.5.3): STROP_RS00760 (WP_011904074.1, 824 aa)
  N(2)-formyl-N(1)-(5-phospho-beta-D-ribosyl)glycinamide + L-glutamine + ATP + H2O = 2-formamido-N(1)-(5-O-phospho-beta-D-ribosyl)acetamidine + L-glutamate + ADP + phosphate + H(+)
- PurL2, Phosphoribosylformylglycinamidine (FGAM) synthase, glutamine amidotransferase domain (COG0047; EC 6.3.5.3): STROP_RS00755 (WP_011904073.1, 226 aa)
  N(2)-formyl-N(1)-(5-phospho-beta-D-ribosyl)glycinamide + L-glutamine + ATP + H2O = 2-formamido-N(1)-(5-O-phospho-beta-D-ribosyl)acetamidine + L-glutamate + ADP + phosphate + H(+)
- PurS, Phosphoribosylformylglycinamidine (FGAM) synthase, PurS subunit (COG1828; EC 6.3.5.3): STROP_RS00750 (WP_018829531.1, 87 aa)
  N(2)-formyl-N(1)-(5-phospho-beta-D-ribosyl)glycinamide + L-glutamine + ATP + H2O = 2-formamido-N(1)-(5-O-phospho-beta-D-ribosyl)acetamidine + L-glutamate + ADP + phosphate + H(+)
- PurM, Phosphoribosylaminoimidazole (AIR) synthetase (COG0150; EC 6.3.3.1): STROP_RS00780 (WP_011904077.1, 384 aa)
  2-formamido-N(1)-(5-O-phospho-beta-D-ribosyl)acetamidine + ATP = 5-amino-1-(5-phospho-beta-D-ribosyl)imidazole + ADP + phosphate + H(+)
- PurK, Phosphoribosylaminoimidazole carboxylase (NCAIR synthetase) (COG0026; EC 6.3.4.18): STROP_RS04715 (WP_011904841.1, 393 aa)
  5-amino-1-(5-phospho-beta-D-ribosyl)imidazole + hydrogencarbonate + ATP = 5-carboxyamino-1-(5-phospho-D-ribosyl)imidazole + ADP + phosphate + 2 H(+)
- PurE, Phosphoribosylcarboxyaminoimidazole (NCAIR) mutase (COG0041; EC 5.4.99.18): STROP_RS04720 (WP_011904842.1, 163 aa)
  5-carboxyamino-1-(5-phospho-D-ribosyl)imidazole + H(+) = 5-amino-1-(5-phospho-D-ribosyl)imidazole-4-carboxylate
- PurC, Phosphoribosylaminoimidazole-succinocarboxamide (SAICAR) synthase (COG0152; EC 6.3.2.6): STROP_RS18720 (WP_012014932.1, 277 aa)
  5-amino-1-(5-phospho-D-ribosyl)imidazole-4-carboxylate + L-aspartate + ATP = (2S)-2-[5-amino-1-(5-phospho-beta-D-ribosyl)imidazole-4-carboxamido]succinate + ADP + phosphate + 2 H(+)
- PurB, Adenylosuccinate lyase (COG0015; EC 4.3.2.2): STROP_RS00735 (WP_011904069.1, 474 aa), STROP_RS11095 (WP_011906087.1, 428 aa), STROP_RS22250 (WP_012015601.1, 446 aa)
  (1) N(6)-(1,2-dicarboxyethyl)-AMP = fumarate + AMP. (2) (2S)-2-[5-amino-1-(5-phospho-beta-D-ribosyl)imidazole-4-carboxamido]succinate = 5-amino-1-(5-phospho-beta-D-ribosyl)imidazole-4-carboxamide + fumarate
- PurH, Phosphoribosylaminoimidazolecarboxamide formyltransferase (AICAR transformylase) (COG0138; EC 2.1.2.3): STROP_RS19145 (WP_012015012.1, 522 aa)
  (6R)-10-formyltetrahydrofolate + 5-amino-1-(5-phospho-beta-D-ribosyl)imidazole-4-carboxamide = 5-formamido-1-(5-phospho-D-ribosyl)imidazole-4-carboxamide + (6S)-5,6,7,8-tetrahydrofolate
- PurA, Adenylosuccinate synthase (COG0104; EC 6.3.4.4): STROP_RS00665 (WP_018829538.1, 429 aa)
  IMP + L-aspartate + GTP = N(6)-(1,2-dicarboxyethyl)-AMP + GDP + phosphate + 2 H(+)
- GuaB, IMP dehydrogenase/GMP reductase (COG0516; EC 1.1.1.205): STROP_RS04295 (WP_011904759.1, 479 aa), STROP_RS19300 (WP_012015042.1, 520 aa)
  IMP + NAD(+) + H2O = XMP + NADH + H(+)
- GuaA1, GMP synthase, glutamine amidotransferase domain (COG0518; EC 6.3.5.2): STROP_RS16720 (WP_012014547.1, 264 aa), STROP_RS19280 (WP_012015038.1, 517 aa)
  XMP + L-glutamine + ATP + H2O = GMP + L-glutamate + AMP + diphosphate + 2 H(+)
- GuaA2, GMP synthase, PP-ATPase domain/subunit (COG0519; EC 6.3.5.2): STROP_RS19280 (WP_012015038.1, 517 aa)
  XMP + L-glutamine + ATP + H2O = GMP + L-glutamate + AMP + diphosphate + 2 H(+)
Not found in this genome: PurT (COG0027), PurU (COG0788), PurP (COG1759), PurO (COG3363)
